A KEGG organism pathway
Organism: Rhodobacteraceae bacterium SC52 (Prokaryotes > Bacteria > Alphaproteobacteria > unclassified Paracoccaceae)
Genes are placed on KEGG's reference pathway by orthology. The organism may not use every step.
Only part of this genome's gene assignments is listed here.

Reaction sequence 1 (genes listed for only part of it)
1) Nitrate => Nitrite. Reaction R00791 or R00794 or R00796 or R00798.
2) Nitrite => Ammonia. Ammonia + 3 NAD+ + 2 H2O <=> Nitrite + 3 NADH + 3 H+ (R00787, EC 1.7.1.4). Catalysed by nitrite reductase [NAD(P)H] small subunit: nirD (G5B39_09610); nitrite reductase [NAD(P)H] large subunit: G5B39_09605. Alternatively: Ammonia + 3 NADP+ + 2 H2O <=> Nitrite + 3 NADPH + 3 H+ (R00789, EC 1.7.1.4). Catalysed by nitrite reductase [NAD(P)H] small subunit: nirD; nitrite reductase [NAD(P)H] large subunit: G5B39_09605.

Further reactions
  Ammonia => L-Glutamine. ATP + L-Glutamate + Ammonia <=> ADP + Orthophosphate + L-Glutamine (R00253, EC 6.3.1.2). Catalysed by glutamine synthetase: glnA (G5B39_06950), G5B39_08540, G5B39_14155, glnT (G5B39_16775).
  L-Glutamate <=> Ammonia. L-Glutamate + NAD+ + H2O <=> 2-Oxoglutarate + Ammonia + NADH + H+ (R00243, EC 1.4.1.3). Catalysed by glutamate dehydrogenase (NAD(P)+): G5B39_09725.
  L-Glutamate <=> Ammonia. L-Glutamate + NADP+ + H2O <=> 2-Oxoglutarate + Ammonia + NADPH + H+ (R00248, EC 1.4.1.13, 1.4.1.3). Catalysed by glutamate dehydrogenase (NAD(P)+): G5B39_09725; glutamate synthase (NADPH) large chain: gltB (G5B39_02735); glutamate synthase (NADPH) small chain: G5B39_02745.
  L-Glutamine => L-Glutamate. 2 L-Glutamate + NADP+ <=> L-Glutamine + 2-Oxoglutarate + NADPH + H+ (R00114, EC 1.4.1.13). Catalysed by glutamate synthase (NADPH) large chain: gltB; glutamate synthase (NADPH) small chain: G5B39_02745.
  CO2 => HCO3-. HCO3- + H+ <=> CO2 + H2O (R10092, EC 4.2.1.1). Catalysed by carbonic anhydrase: G5B39_02160.
  HCO3- + Cyanate => Carbamate. Cyanate + H+ + HCO3- <=> CO2 + Carbamate (R03546, EC 4.2.1.104). Catalysed by cyanate lyase: cynS (G5B39_16520).
  Formamide => Ammonia + Formate. Formamide + H2O <=> Formate + Ammonia (R00524, EC 3.5.1.49). Catalysed by formamidase: G5B39_15040, G5B39_16800.

Other genes on the map
  G5B39_09590: ABC transporter permease [K15577]
  ntrB (G5B39_16530): nitrate ABC transporter permease [K15577]
  G5B39_09595: ATP-binding cassette domain-containing protein [K15578; EC 7.3.2.4]
  G5B39_16525: ABC transporter ATP-binding protein [K15578; EC 7.3.2.4]

Name of this pathway: Nitrogen metabolism - Rhodobacteraceae bacterium SC52
KEGG pathway faq00910
Class: Metabolism > Energy metabolism

The biological process of the nitrogen cycle is a complex interplay among different microorganisms catalyzing different reactions, where nitrogen is found in various oxidation states ranging from +5 in nitrate to -3 in ammonia. The core nitrogen cycle involves four reduction pathways and two oxidation pathways. Nitrogen fixation is the process of reducing atmospheric molecular nitrogen to ammonia, a biologically useful reduced form incorporated into amino acids and other vital compounds. The ability of fixing atmospheric nitrogen by the nitrogenase enzyme complex is present in restricted prokaryotes (diazotrophs). The other reduction pathways are assimilatory nitrate reduction and dissimilatory nitrate reduction both for conversion to ammonia, and denitrification. Denitrification is a respiration in which nitrate or nitrite is reduced as a terminal electron acceptor under low oxygen or anoxic conditions, producing gaseous nitrogen compounds (N2, NO and N2O) to the atmosphere. The two oxidation pathways are nitrification and anaerobic ammonium oxidation (anammox). Nitrification is the oxidation of ammonia (NH3) with oxygen into nitrite followed by the oxidation of nitrite into nitrate. The first step is performed by ammonia-oxidizing microorganisms (e.g., Nitrosomonas and Nitrosococcus) and the second step by nitrite-oxidizing microorganisms (e.g., Nitrobacter). Anammox is a biochemical process of oxidizing ammonium (NH4+) into dinitrogen gas (N2) using nitrite as an electron acceptor. It occurs in the anammoxosome, a membrane bound compartment inside the cytoplasm, of anammox bacteria (e.g., Planctomycetes).

Modules complete in this genome
  Assimilatory nitrate reduction, nitrate => ammonia (M00531)
